Glycolysis in Algoriphagus sanaruensis

Class: Carbohydrate degradation. Proteins placed by automatic annotation (unreviewed entries).

Sub-pathway: D-glyceraldehyde 3-phosphate and glycerone phosphate from D-glucose
Step 2 of 4: glucose-6-phosphate isomerase (EC 5.3.1.9). Genes: pgi (AO498_14345, A0A142ER73)
  alpha-D-glucose 6-phosphate = beta-D-fructose 6-phosphate [RHEA:11816]
Step 3 of 4: 6-phosphofructokinase (EC 2.7.1.11). Genes: pfkA (AO498_00560, A0A142EIA7), pfkA (AO498_12455, A0A142EQ46), pfkA (AO498_13130, A0A142EQH9)
  beta-D-fructose 6-phosphate + ATP = beta-D-fructose 1,6-bisphosphate + ADP + H(+) [RHEA:16109]
Step 4 of 4: fructose-bisphosphate aldolase (EC 4.1.2.13). Genes: AO498_12465 (A0A142EQ48)
  beta-D-fructose 1,6-bisphosphate = D-glyceraldehyde 3-phosphate + dihydroxyacetone phosphate [RHEA:14729]

Sub-pathway: D-glyceraldehyde 3-phosphate from glycerone phosphate
Step 1 of 1: triose-phosphate isomerase (EC 5.3.1.1). Genes: tpiA (AO498_03340, A0A142EJW3)
  D-glyceraldehyde 3-phosphate = dihydroxyacetone phosphate [RHEA:18585]

Sub-pathway: pyruvate from D-glyceraldehyde 3-phosphate
Step 2 of 5: phosphoglycerate kinase (EC 2.7.2.3). Genes: pgk (AO498_16205, A0A142ES92)
  (2R)-3-phosphoglycerate + ATP = (2R)-3-phospho-glyceroyl phosphate + ADP [RHEA:14801]
Step 3 of 5: phosphoglycerate mutase (2,3-diphosphoglycerate-dependent) (EC 5.4.2.11); phosphoglycerate mutase (2,3-diphosphoglycerate-independent) (EC 5.4.2.12). Genes: gpmI (AO498_03070, A0A142EJQ8)
  (2R)-2-phosphoglycerate = (2R)-3-phosphoglycerate [RHEA:15901]
Step 4 of 5: phosphopyruvate hydratase (EC 4.2.1.11). Genes: eno (AO498_05670, A0A142EL86)
  (2R)-2-phosphoglycerate = phosphoenolpyruvate + H2O [RHEA:10164]
Step 5 of 5: pyruvate kinase (EC 2.7.1.40). Genes: AO498_08850 (A0A142EN19), AO498_13190 (A0A142EQJ1)
  pyruvate + ATP = phosphoenolpyruvate + ADP + H(+) [RHEA:18157]
